Organism: Aggregatibacter segnis ATCC 33393. Proteins placed by automatic annotation (unreviewed entries).

Member: 3-deoxy-8-phosphooctulonate synthase (EC 2.5.1.55). Genes: kdsA (HMPREF9064_0739, E6KX45)
  D-arabinose 5-phosphate + phosphoenolpyruvate + H2O = 3-deoxy-alpha-D-manno-2-octulosonate-8-phosphate + phosphate [RHEA:14053]
Member: Kdo2-lipid IVA acyltransferase (EC 2.3.1.241). Genes: lpxP (HMPREF9064_1096, E6KY64)
  an alpha-Kdo-(2->4)-alpha-Kdo-(2->6)-lipid IVA + a fatty acyl-[ACP] = an alpha-Kdo-(2->4)-alpha-Kdo-(2->6)-(acyl)-lipid IVA + holo-[ACP] [RHEA:69396]
Member: acyl-Kdo2-lipid IVA acyltransferase (EC 2.3.1.243). Genes: msbB (HMPREF9064_0647, E6KWV3)
  an alpha-Kdo-(2->4)-alpha-Kdo-(2->6)-(acyl)-lipid IVA + a fatty acyl-[ACP] = an alpha-Kdo-(2->4)-alpha-Kdo-(2->6)-lipid A + holo-[ACP] [RHEA:69400]

Pathway: lipopolysaccharide biosynthesis (bacterial outer membrane biogenesis) in Aggregatibacter segnis ATCC 33393.
